# Protein modification > phosphorylation > TKL protein kinase superfamily > protein kinase (Extensin)

Organism: Triticum aestivum
Source: MapMan bin assignment (PLAZA 5.0)

Genes assigned to this bin (21):
LOC123189743, LOC123068883, LOC123146123, LOC123131977, LOC123054909, LOC123060949, LOC123139710, LOC123128960, LOC123180790, LOC123077406, LOC123181934, LOC123078031, LOC123060354, TraesCS3B03G0494100, LOC123115623, LOC123061747, LOC123046001, LOC123078840, LOC123070381, LOC123041647, LOC123053874

Identifier: 18.4.1.18
Parent bin: Protein modification > phosphorylation > TKL protein kinase superfamily
